Organism: Saccharum spontaneum
Source: WildsugarcaneCyc enzyme list, placed on PMN pathways by enzyme name (computationally predicted pathway/genome database)

Steps:
1. H+ + L-serine + palmitoyl-CoA => CO2 + 3-dehydrosphinganine + coenzyme A (EC 2.3.1.50)
   enzyme: serine palmitoyltransferase, encoded by SSPON.01G0037340-3D, SSPON.01G0037320-1P, SSPON.01G0037320-2D, SSPON.03G0027670-1B, SSPON.01G0037320-1B, SSPON.01G0037340-1B, SSPON.06G0025170-3D, SSPON.03G0027670-2C, SSPON.01G0037340-2C, SSPON.06G0014530-1A, SSPON.06G0014560-1A, SSPON.06G0025170-1B, SSPON.06G0025170-1P, SSPON.06G0025180-1B, SSPON.06G0014550-2C, SSPON.06G0025170-2C
2. 3-dehydrosphinganine + NADPH + H+ => sphinganine + NADP+ (EC 1.1.1.102)
   enzyme: 3-dehydrosphinganine reductase, encoded by SSPON.04G0005540-1P, SSPON.04G0005540-3D, SSPON.04G0005540-1A, SSPON.04G0005540-2B
3. sphinganine + an acyl-CoA => a dihydroceramide + coenzyme A + H+ (EC 2.3.1.24)
   no enzyme is linked to this step in the database
4. a dihydroceramide + a sterol 3-glucoside => a β-D-glucosyl-N-acylsphinganine + a sterol (EC 2.4.1)
   no enzyme is linked to this step in the database
5. UDP-α-D-glucose + a dihydroceramide => a β-D-glucosyl-N-acylsphinganine + UDP + H+ (EC 2.4.1.80)
   enzyme: Ceramide glucosyltransferase, encoded by SSPON.03G0000780-1A, SSPON.03G0000780-3C, SSPON.03G0000780-4D
   follows step 3
6. a β-D-glucosyl-N-acylsphinganine + dioxygen + 2 ferrocytochrome b5 + 2 H+ => a β-D-glucosyl-N-acylsphingosine + 2 ferricytochrome b5 + 2 H2O (EC 1.14.19.17)
   no enzyme is linked to this step in the database
   follows step 4
7. a dihydroceramide + dioxygen + 2 ferrocytochrome b5 + 2 H+ => a (C18)-phytoceramide + H2O + 2 ferricytochrome b5 (EC 1.14.18.5)
   enzyme: sphingolipid 4-monooxygenase, encoded by SSPON.04G0020510-2D, SSPON.04G0020510-2T, SSPON.02G0002990-1A, SSPON.06G0015350-2D, SSPON.02G0002990-2B, SSPON.03G0040920-1C, SSPON.06G0015350-1A, SSPON.06G0015350-1T, SSPON.08G0011220-1A, SSPON.03G0040920-2D, SSPON.08G0011220-2B, SSPON.04G0000030-1A, SSPON.08G0011220-3C, SSPON.08G0011220-4D, SSPON.04G0020510-1A, SSPON.04G0020510-1T, SSPON.08G0011220-1P, SSPON.04G0000030-2C, SSPON.08G0011220-2P
   follows step 3
8. a (C18)-phytoceramide + dioxygen + 2 ferrocytochrome b5 + 2 H+ => an (8E)-4-hydroxysphing-8-enine ceramide + 2 ferricytochrome b5 + 2 H2O (EC 1.14.19.29)
   no enzyme is linked to this step in the database
9. a dihydroceramide + ATP => a dihydroceramide 1-phosphate + ADP + H+ (EC 2.7.1.138)
   enzyme: Ceramide kinase, encoded by SSPON.04G0006950-3D, SSPON.02G0052060-1C, SSPON.04G0006950-1A, SSPON.04G0006950-2B
   follows step 3
10. a dihydroceramide + dioxygen + 2 ferrocytochrome b5 + 2 H+ => a (2'R)-2'-hydroxydihydroceramide + 2 ferricytochrome b5 + H2O (EC 1.14.18.7)
   no enzyme is linked to this step in the database
   follows step 3
11. a 1-phosphatidyl-1D-myo-inositol + a dihydroceramide => an inositol phosphodihydroceramide + a 1,2-diacyl-sn-glycerol (EC 2.7.1)
   enzyme: inositolphosphorylceramide synthase, encoded by SSPON.02G0028570-3D, SSPON.03G0002650-1A, SSPON.03G0002650-2B, SSPON.03G0002650-2P, SSPON.03G0002650-1P, SSPON.02G0028570-1A, SSPON.03G0002650-3C, SSPON.02G0028570-2C
   follows step 3
12. sphinganine + ATP => H+ + sphinganine 1-phosphate + ADP (EC 2.7.1.91)
   enzyme: sphinganine kinase, encoded by SSPON.03G0005360-1A, SSPON.01G0021480-2C, SSPON.05G0006100-1A, SSPON.02G0005270-1A, SSPON.03G0005360-2B, SSPON.06G0011320-2P, SSPON.05G0024240-1B, SSPON.02G0005270-2B, SSPON.05G0024240-3D, SSPON.06G0011320-1P, SSPON.03G0005360-3D, SSPON.06G0011320-2B, SSPON.06G0030490-1C, SSPON.02G0005270-3D
   follows step 2
13. sphinganine + dioxygen + 2 ferrocytochrome b5 + 2 H+ => phytosphingosine + H2O + 2 ferricytochrome b5 (EC 1.14.18.5)
   no enzyme is linked to this step in the database
   follows step 2

Genes (68): SSPON.01G0037340-3D, SSPON.01G0037320-1P, SSPON.01G0037320-2D, SSPON.03G0027670-1B, SSPON.01G0037320-1B, SSPON.01G0037340-1B, SSPON.06G0025170-3D, SSPON.03G0027670-2C, SSPON.01G0037340-2C, SSPON.06G0014530-1A, SSPON.06G0014560-1A, SSPON.06G0025170-1B, SSPON.06G0025170-1P, SSPON.06G0025180-1B, SSPON.06G0014550-2C, SSPON.06G0025170-2C, SSPON.04G0005540-1P, SSPON.04G0005540-3D, SSPON.04G0005540-1A, SSPON.04G0005540-2B, SSPON.03G0000780-1A, SSPON.03G0000780-3C, SSPON.03G0000780-4D, SSPON.04G0020510-2D, SSPON.04G0020510-2T, SSPON.02G0002990-1A, SSPON.06G0015350-2D, SSPON.02G0002990-2B, SSPON.03G0040920-1C, SSPON.06G0015350-1A, SSPON.06G0015350-1T, SSPON.08G0011220-1A, SSPON.03G0040920-2D, SSPON.08G0011220-2B, SSPON.04G0000030-1A, SSPON.08G0011220-3C, SSPON.08G0011220-4D, SSPON.04G0020510-1A, SSPON.04G0020510-1T, SSPON.08G0011220-1P, SSPON.04G0000030-2C, SSPON.08G0011220-2P, SSPON.04G0006950-3D, SSPON.02G0052060-1C, SSPON.04G0006950-1A, SSPON.04G0006950-2B, SSPON.02G0028570-3D, SSPON.03G0002650-1A, SSPON.03G0002650-2B, SSPON.03G0002650-2P, SSPON.03G0002650-1P, SSPON.02G0028570-1A, SSPON.03G0002650-3C, SSPON.02G0028570-2C, SSPON.03G0005360-1A, SSPON.01G0021480-2C, SSPON.05G0006100-1A, SSPON.02G0005270-1A, SSPON.03G0005360-2B, SSPON.06G0011320-2P, SSPON.05G0024240-1B, SSPON.02G0005270-2B, SSPON.05G0024240-3D, SSPON.06G0011320-1P, SSPON.03G0005360-3D, SSPON.06G0011320-2B, SSPON.06G0030490-1C, SSPON.02G0005270-3D

Pathway name: sphingolipid biosynthesis (plants)

Identifier: PWY-5129
Synonyms: ceramide biosynthesis (plants)
Pathway class: Sphingolipid Biosynthesis
Evidence in the reference record: computational

Summary (from the reference record of this pathway):
General Background Sphingolipids are ubiquitous components of eukaryotic cells. They are composed of a long-chain base (amino alcohol), an amide linked fatty acyl chain, and a polar head. The predominant long-chain bases in plants are C18 amino alcohols, with sphinganine, 4-hydroxysphinganine, and 4-hydroxy-8-sphingenine being the prevalent long-chain bases. Whilst, the prevalent long-chain bases of many mammalian sphingolipids, sphingosine (4-sphingenine), is found only in trace amounts in plants. The predominant fatty acyl chains in plants are alpha-hydroxy fatty acids, with saturated C22 to C26 hydroxy fatty acyl chains, especially 2-hydroxylignoceric acid, are the most common ones. Ceramide (without a polar head group), glucosylceramide, and derivatives of inositolphosphorylceramide are the predominant plant sphingolipids. Sphingomyelin, which has phosphocholine as the polar head group and is the major phosphosphingolipid in animals, has not been detected in plants. On the other hand, yeast contains exclusively inositolphosphorylceramides. Species- and tissue-specific diversity of the long-chain base and fatty acyl chain exists in plant glucosylceramides. In general, seed glucosylceramides are enriched with dihydroxy long-chain bases and C16 to C20 saturated hydroxy fatty acids. In contrast, leaves are enriched with trihydroxy long-chain bases and very long-chain (C20 to C26) saturated and monoenoic hydroxy fatty acids. Monoenoic hydroxyl fatty acids are predominantly found in glucosylceramides from cold hardy crops and Arabidopsis. It is estimated that sphingolipids account for up to 10% of total lipids in plants. Glucosylceramide is the major sphingolipid. It is a significant lipid component of the plant cell plasma and tonoplast. While our knowledge of sphingolipid functions are mainly learned from studies in mammals and yeast, plant sphingolipids are thought to serve as membrane structural components and signal molecules. About This Pathway Two mechanisms were shown for ceramide formation via condensation of a fatty acyl group with the amino group of a long chain base. One utilizes acyl-CoAs and is catalyzed by sphinganine N-acyltransferase, the other uses free fatty acids by ceramide synthase. The sphinganine N-acyltransferase route is most likely the major route in plants. The relative activity of sphinganine N-acyltransferase using acyl-CoA of varying chain length from 16 to 24 carbons parallel the distribution of fatty acyl chains in glucosylceramides from different plant sources. It suggests that sphinganine N-acyltransferase plays a key role in determining the respective acyl chain composition of naturally occurring plant glucosylceramides. Although hydroxylation of the long chain base can occur with free sphinganine, hydroxylation and desaturation of long chain bases, as well as alpha-hydroxylation of fatty acyl chains, occur primarily after the formation of ceramides.
